Thiamine metabolism - Roseobacter ponti
KEGG pathway rpon00730
Organism: Roseobacter ponti (Prokaryotes > Bacteria > Alphaproteobacteria > Roseobacter)
Genes are placed on KEGG's reference pathway by orthology. The organism may not use every step.
Class: Metabolism > Metabolism of cofactors and vitamins

[Reactions]
4-Amino-5-hydroxymethyl-2-methylpyrimidine diphosphate + 2-(2-Carboxy-4-methylthiazol-5-yl)ethyl phosphate => Thiamin monophosphate. 4-Amino-5-hydroxymethyl-2-methylpyrimidine diphosphate + 2-(2-Carboxy-4-methylthiazol-5-yl)ethyl phosphate <=> Thiamin monophosphate + Diphosphate + CO2 (R10712, EC 2.5.1.3). Catalysed by thiamine-phosphate pyrophosphorylase: G3256_09020.
Glycine => Iminoglycine. Glycine + Oxygen <=> Iminoglycine + Hydrogen peroxide (R07463, EC 1.4.3.19). Catalysed by glycine oxidase: G3256_17210.
Thiamine => Thiamin diphosphate. ATP + Thiamine <=> AMP + Thiamin diphosphate (R00619, EC 2.7.6.2). Catalysed by thiamine pyrophosphokinase: G3256_13195.
4-Amino-5-hydroxymethyl-2-methylpyrimidine diphosphate + 4-Methyl-5-(2-phosphooxyethyl)thiazole => Thiamin monophosphate. 4-Amino-5-hydroxymethyl-2-methylpyrimidine diphosphate + 4-Methyl-5-(2-phosphooxyethyl)thiazole <=> Diphosphate + Thiamin monophosphate (R03223, EC 2.5.1.3). Catalysed by thiamine-phosphate pyrophosphorylase: G3256_09020.
Thiamin diphosphate => Thiamin triphosphate. Thiamin diphosphate + ADP <=> Thiamin triphosphate + AMP (R11319, EC 2.7.4.3). Catalysed by adenylate kinase: G3256_03055, G3256_15785.
D-Glyceraldehyde 3-phosphate + Pyruvate => 1-Deoxy-D-xylulose 5-phosphate. Pyruvate + D-Glyceraldehyde 3-phosphate <=> 1-Deoxy-D-xylulose 5-phosphate + CO2 (R05636, EC 2.2.1.7). Catalysed by 1-deoxy-D-xylulose-5-phosphate synthase: dxs (G3256_17955), dxs (G3256_18710).
[Enzyme]-cysteine + L-Cysteine => [Enzyme]-S-sulfanylcysteine. [Enzyme]-cysteine + L-Cysteine <=> [Enzyme]-S-sulfanylcysteine + L-Alanine (R07460, EC 2.8.1.7). Catalysed by cysteine desulfurase: G3256_08845.
